Cell wall organisation > hemicellulose > arabinogalactan > biosynthesis
Marchantia polymorpha, MapMan bin assignment (MapMan store resource 538)

Identifier: 21.2.5.1
Parent bin: Cell wall organisation > hemicellulose > arabinogalactan
Child terms with annotated genes: Cell wall organisation > hemicellulose > arabinogalactan > biosynthesis > beta-1,3-galactosyltransferase (4); Cell wall organisation > hemicellulose > arabinogalactan > biosynthesis > beta-1,6-galactosyltransferase (4); Cell wall organisation > hemicellulose > arabinogalactan > biosynthesis > beta-1,3-arabinofuranosyltransferase (RAY) (1)

Cell wall organisation > hemicellulose > arabinogalactan > biosynthesis > beta-1,3-galactosyltransferase (4):
mapoly0006s0299 mapoly0007s0142 mapoly0049s0111 mapoly0051s0087

Cell wall organisation > hemicellulose > arabinogalactan > biosynthesis > beta-1,6-galactosyltransferase (4):
- mapoly0001s0264
- mapoly0005s0249
- mapoly0028s0144
- mapoly0032s0065

Cell wall organisation > hemicellulose > arabinogalactan > biosynthesis > beta-1,3-arabinofuranosyltransferase (RAY) (1):
- mapoly0059s0093
